NAD(+) biosynthesis in Pedobacter yulinensis

Class: Cofactor biosynthesis. Proteins placed by automatic annotation (unreviewed entries).

Sub-pathway: iminoaspartate from L-aspartate (oxidase route)
Step 1 of 1: L-aspartate oxidase (EC 1.4.3.16). Genes: C7T94_02810 (A0A2T3HRN8)
  L-aspartate + O2 = iminosuccinate + H2O2 [RHEA:25876]

Sub-pathway: quinolinate from L-kynurenine
Step 2 of 3: kynureninase (EC 3.7.1.3). Genes: kynU (C7T94_11425, A0A2T3HL84)
  L-kynurenine + H2O = anthranilate + L-alanine + H(+) [RHEA:16813]
  3-hydroxy-L-kynurenine + H2O = 3-hydroxyanthranilate + L-alanine + H(+) [RHEA:25143]

Sub-pathway: quinolinate from iminoaspartate
Step 1 of 1: quinolinate synthase (EC 2.5.1.72). Genes: nadA (C7T94_02805, A0A2T3HRG5)
  iminosuccinate + dihydroxyacetone phosphate = quinolinate + phosphate + 2 H2O + H(+) [RHEA:25888]

Sub-pathway: nicotinate D-ribonucleotide from quinolinate
Step 1 of 1: nicotinate-nucleotide diphosphorylase (carboxylating) (EC 2.4.2.19). Genes: nadC (C7T94_17830, A0A2T3HH59)
  nicotinate beta-D-ribonucleotide + CO2 + diphosphate = quinolinate + 5-phospho-alpha-D-ribose 1-diphosphate + 2 H(+) [RHEA:12733]

Sub-pathway: deamido-NAD(+) from nicotinate D-ribonucleotide
Step 1 of 1: nicotinate-nucleotide adenylyltransferase (EC 2.7.7.18). Genes: nadD (C7T94_01980, A0A2T3HR29)
  nicotinate beta-D-ribonucleotide + ATP + H(+) = deamido-NAD(+) + diphosphate [RHEA:22860]

Sub-pathway: NAD(+) from deamido-NAD(+) (L-Gln route)
Step 1 of 1: NAD(+) synthase (glutamine-hydrolyzing) (EC 6.3.5.1). Genes: nadE (C7T94_05140, A0A2T3HNW1)
  deamido-NAD(+) + L-glutamine + ATP + H2O = L-glutamate + AMP + diphosphate + NAD(+) + H(+) [RHEA:24384]
